Pathway: Peptidoglycan biosynthesis - Thermosulfuriphilus ammonigenes
KEGG pathway tav00550
Organism: Thermosulfuriphilus ammonigenes (Prokaryotes > Bacteria > Thermodesulfobacteriota > Thermosulfuriphilus)
The steps and any description are KEGG's general ones. This genome's genes are matched to them by orthology.
Class: Metabolism > Glycan biosynthesis and metabolism

[Reactions]
  UDP-N-acetyl-alpha-D-glucosamine => UDP-N-acetyl-3-(1-carboxyvinyl)-D-glucosamine. Phosphoenolpyruvate + UDP-N-acetyl-alpha-D-glucosamine <=> UDP-N-acetyl-3-(1-carboxyvinyl)-D-glucosamine + Orthophosphate (R00660, EC 2.5.1.7). Catalysed by UDP-N-acetylglucosamine 1-carboxyvinyltransferase: murA (G4V39_09330).
  UDP-N-acetyl-3-(1-carboxyvinyl)-D-glucosamine => UDP-N-acetylmuramate. UDP-N-acetylmuramate + NAD+ <=> UDP-N-acetyl-3-(1-carboxyvinyl)-D-glucosamine + NADH + H+ (R03191, EC 1.3.1.98). Catalysed by UDP-N-acetylmuramate dehydrogenase: murB (G4V39_09585).
  UDP-N-acetylmuramate => UDP-N-acetylmuramoyl-L-alanine. ATP + UDP-N-acetylmuramate + L-Alanine <=> ADP + Orthophosphate + UDP-N-acetylmuramoyl-L-alanine (R03193, EC 6.3.2.8). Catalysed by UDP-N-acetylmuramate--alanine ligase: G4V39_09580.
  UDP-N-acetylmuramoyl-L-alanine => UDP-N-acetylmuramoyl-L-alanyl-D-glutamate. ATP + UDP-N-acetylmuramoyl-L-alanine + D-Glutamate <=> ADP + Orthophosphate + UDP-N-acetylmuramoyl-L-alanyl-D-glutamate (R02783, EC 6.3.2.9). Catalysed by UDP-N-acetylmuramoylalanine--D-glutamate ligase: murD (G4V39_09570).
  UDP-N-acetylmuramoyl-L-alanyl-gamma-D-glutamyl-L-lysine + D-Alanyl-D-alanine => UDPMurNAc(oyl-L-Ala-D-gamma-Glu-L-Lys-D-Ala-D-Ala). ATP + UDP-N-acetylmuramoyl-L-alanyl-gamma-D-glutamyl-L-lysine + D-Alanyl-D-alanine <=> ADP + Orthophosphate + UDPMurNAc(oyl-L-Ala-D-gamma-Glu-L-Lys-D-Ala-D-Ala) (R04573, EC 6.3.2.10). Catalysed by UDP-N-acetylmuramoyl-tripeptide--D-alanyl-D-alanine ligase: G4V39_09560.
  UDPMurNAc(oyl-L-Ala-D-gamma-Glu-L-Lys-D-Ala-D-Ala) + di-trans,poly-cis-Undecaprenyl phosphate => MurAc(oyl-L-Ala-D-gamma-Glu-L-Lys-D-Ala-D-Ala)-diphospho-undecaprenol. UDPMurNAc(oyl-L-Ala-D-gamma-Glu-L-Lys-D-Ala-D-Ala) + di-trans,poly-cis-Undecaprenyl phosphate <=> UMP + MurAc(oyl-L-Ala-D-gamma-Glu-L-Lys-D-Ala-D-Ala)-diphospho-undecaprenol (R05629, EC 2.7.8.13). Catalysed by phospho-N-acetylmuramoyl-pentapeptide-transferase: G4V39_09565.
  MurAc(oyl-L-Ala-D-gamma-Glu-L-Lys-D-Ala-D-Ala)-diphospho-undecaprenol => Undecaprenyl-diphospho-N-acetylmuramoyl-(N-acetylglucosamine)-L-alanyl-gamma-D-glutamyl-L-lysyl-D-alanyl-D-alanine. MurAc(oyl-L-Ala-D-gamma-Glu-L-Lys-D-Ala-D-Ala)-diphospho-undecaprenol + UDP-N-acetyl-alpha-D-glucosamine <=> Undecaprenyl-diphospho-N-acetylmuramoyl-(N-acetylglucosamine)-L-alanyl-gamma-D-glutamyl-L-lysyl-D-alanyl-D-alanine + UDP (R05662, EC 2.4.1.227). Catalysed by UDP-N-acetylglucosamine--N-acetylmuramyl-(pentapeptide) pyrophosphoryl-undecaprenol N-acetylglucosamine transferase: murG (G4V39_09575).
  UDP-N-acetylmuramoyl-L-alanyl-D-glutamate => UDP-N-acetylmuramoyl-L-alanyl-gamma-D-glutamyl-meso-2,6-diaminopimelate. ATP + UDP-N-acetylmuramoyl-L-alanyl-D-glutamate + meso-2,6-Diaminoheptanedioate <=> ADP + Orthophosphate + UDP-N-acetylmuramoyl-L-alanyl-gamma-D-glutamyl-meso-2,6-diaminopimelate (R02788, EC 6.3.2.13). Catalysed by UDP-N-acetylmuramoyl-L-alanyl-D-glutamate--2,6-diaminopimelate ligase: G4V39_09555.
  UDP-N-acetylmuramoyl-L-alanyl-gamma-D-glutamyl-meso-2,6-diaminopimelate + D-Alanyl-D-alanine => UDP-N-acetylmuramoyl-L-alanyl-D-glutamyl-6-carboxy-L-lysyl-D-alanyl-D-alanine. ATP + UDP-N-acetylmuramoyl-L-alanyl-gamma-D-glutamyl-meso-2,6-diaminopimelate + D-Alanyl-D-alanine <=> ADP + Orthophosphate + UDP-N-acetylmuramoyl-L-alanyl-D-glutamyl-6-carboxy-L-lysyl-D-alanyl-D-alanine (R04617, EC 6.3.2.10). Catalysed by UDP-N-acetylmuramoyl-tripeptide--D-alanyl-D-alanine ligase: G4V39_09560.
  UDP-N-acetylmuramoyl-L-alanyl-D-glutamyl-6-carboxy-L-lysyl-D-alanyl-D-alanine + di-trans,poly-cis-Undecaprenyl phosphate => Undecaprenyl-diphospho-N-acetylmuramoyl-L-alanyl-D-glutamyl-meso-2,6-diaminopimeloyl-D-alanyl-D-alanine. UDP-N-acetylmuramoyl-L-alanyl-D-glutamyl-6-carboxy-L-lysyl-D-alanyl-D-alanine + di-trans,poly-cis-Undecaprenyl phosphate <=> UMP + Undecaprenyl-diphospho-N-acetylmuramoyl-L-alanyl-D-glutamyl-meso-2,6-diaminopimeloyl-D-alanyl-D-alanine (R05630, EC 2.7.8.13). Catalysed by phospho-N-acetylmuramoyl-pentapeptide-transferase: G4V39_09565.
  Undecaprenyl-diphospho-N-acetylmuramoyl-L-alanyl-D-glutamyl-meso-2,6-diaminopimeloyl-D-alanyl-D-alanine => Undecaprenyl-diphospho-N-acetylmuramoyl-(N-acetylglucosamine)-L-alanyl-D-glutamyl-meso-2,6-diaminopimeloyl-D-alanyl-D-alanine. Undecaprenyl-diphospho-N-acetylmuramoyl-L-alanyl-D-glutamyl-meso-2,6-diaminopimeloyl-D-alanyl-D-alanine + UDP-N-acetyl-alpha-D-glucosamine <=> Undecaprenyl-diphospho-N-acetylmuramoyl-(N-acetylglucosamine)-L-alanyl-D-glutamyl-meso-2,6-diaminopimeloyl-D-alanyl-D-alanine + UDP (R05032, EC 2.4.1.227). Catalysed by UDP-N-acetylglucosamine--N-acetylmuramyl-(pentapeptide) pyrophosphoryl-undecaprenol N-acetylglucosamine transferase: murG.
  UDP-N-acetyl-3-(1-carboxyvinyl)-D-glucosamine => UDP-N-acetylmuramate. UDP-N-acetylmuramate + NADP+ <=> UDP-N-acetyl-3-(1-carboxyvinyl)-D-glucosamine + NADPH + H+ (R03192, EC 1.3.1.98). Catalysed by UDP-N-acetylmuramate dehydrogenase: murB.
  D-Alanine <=> D-Alanyl-D-alanine. ATP + 2 D-Alanine <=> ADP + Orthophosphate + D-Alanyl-D-alanine (R01150, EC 6.3.2.4). Catalysed by D-alanine-D-alanine ligase: G4V39_09240.
  trans,trans-Farnesyl diphosphate => di-trans,poly-cis-Undecaprenyl diphosphate. trans,trans-Farnesyl diphosphate + 8 Isopentenyl diphosphate <=> di-trans,poly-cis-Undecaprenyl diphosphate + 8 Diphosphate (R06447, EC 2.5.1.31). Catalysed by undecaprenyl diphosphate synthase: G4V39_08040.

[Other genes on the map]
  G4V39_07480: penicillin-binding protein 1A [K05366; EC 2.4.99.28, 3.4.16.4]
  rodA (G4V39_05670): rod shape-determining protein RodA [K05837; EC 2.4.99.28]
  mrdA (G4V39_05675): penicillin-binding protein 2 [K05515; EC 3.4.16.4]
  G4V39_07245: D-alanyl-D-alanine carboxypeptidase [K07258; EC 3.4.16.4]
